Paracoccus yeei CCUG 32052

Carbohydrate-active enzymes of this genome, by CAZy family (locus or protein name [GenBank protein]).
Taxonomy ID: 147645
Lineage: cellular organisms; Bacteria; Pseudomonadati; Pseudomonadota; Alphaproteobacteria; Rhodobacterales; Paracoccaceae; Paracoccus
Glycoside Hydrolases (GH) in 30 proteins; GlycosylTransferases (GT) in 63 proteins; Carbohydrate Esterases (CE) in 5 proteins; Carbohydrate-Binding Modules (CBM) in 5 proteins

GH1
  E2977_03905 [XQZ48303.1]
GH3
  E2977_12065 (NagZ) [XQZ49780.1]
GH8
  E2977_04200 [XQZ48350.1]
GH13
  E2977_20440 [XQZ51246.1]
  E2977_16725 [XQZ50612.1]
  E2977_19755 (TreY) [XQZ51133.1]
  E2977_19750 (TreZ) [XQZ51132.1]
GH15
  E2977_02375 [XQZ48001.1]
GH23
  E2977_05255 [XQZ48554.1]
  E2977_11310 [XQZ49646.1]
  E2977_09375 [XQZ49297.1]
  E2977_20665 [XQZ51287.1]
  E2977_10515 [XQZ49503.1]
GH24
  E2977_14800 [XQZ50273.1]
GH25
  E2977_11065 [XQZ49604.1]
GH33
  E2977_17700 [XQZ50764.1]
GH94
  E2977_04100 [XQZ48337.1]
GH103
  E2977_21685 [XQZ51472.1]
  E2977_02315 [XQZ47990.1]
GH108
  E2977_14445 [XQZ50207.1]
GH128
  E2977_18100 (fragment) [XQZ50838.1]
GH186
  E2977_13425 [XQZ50021.1]
  E2977_02420 [XQZ48009.1]
GHnc
  E2977_07940 [XQZ49042.1]
  E2977_19445 [XQZ51713.1]
  E2977_12535 [XQZ49867.1]
GT1
  E2977_04955 [XQZ48474.1]
GT2
  E2977_18605 [XQZ50924.1]
  E2977_00200 [XQZ47615.1]
  E2977_19650 [XQZ51113.1]
  E2977_13430 (MdoH) [XQZ50022.1]
  E2977_09545 [XQZ49331.1]
  E2977_09630 [XQZ49346.1]
  E2977_09515 [XQZ49325.1]
  E2977_03615 [XQZ48242.1]
  E2977_21825 [XQZ51497.1]
  E2977_04215 (BcsA) [XQZ48529.1]
  E2977_09550 [XQZ49332.1]
  E2977_18600 [XQZ50923.1]
GT2+GT4
  E2977_00110 [XQZ47600.1]
  E2977_04855 [XQZ48455.1]
  E2977_03265 [XQZ48173.1]
GT4
  E2977_08050 (GlF) (fragment) [XQZ51567.1]
  E2977_03980 [XQZ48315.1]
  E2977_11425 [XQZ49667.1]
  E2977_04715 [XQZ48431.1]
  E2977_04705 [XQZ48429.1]
  E2977_21810 [XQZ51494.1]
  E2977_09530 [XQZ49328.1]
  E2977_16405 [XQZ50562.1]
  E2977_03460 [XQZ48211.1]
  E2977_03250 [XQZ48170.1]
  E2977_06885 [XQZ48841.1]
  E2977_03465 [XQZ48212.1]
  E2977_04555 [XQZ48536.1]
  E2977_09495 [XQZ49321.1]
  E2977_16165 [XQZ50519.1]
GT4+GH1
  E2977_08040 [XQZ49062.1]
GT5
  E2977_20455 (GlgA) [XQZ51249.1]
GT8
  E2977_18705 [XQZ50944.1]
  E2977_07050 [XQZ48873.1]
  E2977_17790 [XQZ50782.1]
GT14
  E2977_21800 [XQZ51747.1]
  E2977_12135 [XQZ49792.1]
GT19
  E2977_21065 (LpxB) [XQZ51365.1]
GT20
  E2977_02370 [XQZ48000.1]
GT26
  E2977_09500 [XQZ49322.1]
GT28
  E2977_12910 [XQZ49937.1]
GT30
  E2977_09760 [XQZ49368.1]
  E2977_05825 [XQZ48659.1]
GT35
  E2977_20465 [XQZ51251.1]
GT51
  E2977_09895 [XQZ49391.1]
  E2977_21750 (MtgA) [XQZ51483.1]
  E2977_13695 [XQZ50071.1]
  E2977_10265 (PbpC) [XQZ49455.1]
GT103
  E2977_03660 [XQZ48250.1]
GT107+GT107
  E2977_13530 [XQZ50040.1]
GT119
  E2977_12905 [XQZ49936.1]
  E2977_13870 (RodA) [XQZ50101.1]
GTnc
  E2977_17390 [XQZ50710.1]
  E2977_00205 [XQZ47616.1]
  E2977_08055 [XQZ49063.1]
  E2977_20605 [XQZ51277.1]
  E2977_06890 [XQZ48842.1]
  E2977_21805 [XQZ51493.1]
  E2977_18610 [XQZ50925.1]
CE2
  E2977_15755 [XQZ51662.1]
CE4
  E2977_00350 (fragment) [XQZ47643.1]
  E2977_15980 (PuuE) [XQZ50489.1]
CE9
  E2977_02305 [XQZ47988.1]
CE11
  E2977_12950 [XQZ49945.1]
CBM48+GH13
  E2977_03235 (GlgX) [XQZ48168.1]
  E2977_20460 (GlgX) [XQZ51250.1]
  E2977_20445 (GlgB) [XQZ51247.1]
CBM50
  E2977_10045 (LysM) [XQZ49419.1]
CBM50+CBM50
  E2977_07765 [XQZ49010.1]